Tyrosine metabolism in Loktanella tamlensis DSM 26879
Subsystem of EMBL GEMs Loktanella tamlensis DSM 26879, a genome-scale metabolic model of Loktanella tamlensis DSM 26879. It holds 3 reactions and 1 gene.
The model file names no subsystems; reactions are grouped by the subsystem or pathway that their identifiers have in BiGG, VMH, KEGG or MetaCyc, so a group may be only a fragment of its pathway.

- 5-Carboxymethyl-2-hydroxymuconate → 5-Carboxy-2-oxohept-3-enedioate in the cytosol. 5 carboxymethyl 2 hydroxymuconate delta isomerase (EC 5.3.3.10), no gene assigned.
- 2-Hydroxyhepta-2-4-dienedioate ⇌ 2-Oxohept-3-ene-1,7-dioate in the cytosol. 2-hydroxyhepta-2,4-diene-1,7-dioate isomerase, encoded by WP_090201745.1.
- H2O + 2-Oxohept-3-ene-1,7-dioate → 2,4-Dihydroxyhept-2-enedioate in the cytosol. 2-oxo-hept-3-ene-1,7-dioate hydratase (EC 4.2.1.-), no gene assigned.